# Protein biosynthesis > organelle machinery > peptide deformylation > formylmethionine deformylase (PDF)

Organism: Quercus lobata
Source: MapMan bin assignment (PLAZA 5.0)

Genes assigned to this bin (2):
- PDF1B (peptide deformylase 1B)
- PDF1A (peptide deformylase 1A)

Identifier: 17.7.6.1
Parent bin: Protein biosynthesis > organelle machinery > peptide deformylation
